# Tryptophan metabolism - Halioglobus japonicus
KEGG pathway hja00380
Organism: Halioglobus japonicus (Prokaryotes > Bacteria > other Gammaproteobacteria > Halioglobus)
Genes are placed on KEGG's reference pathway by orthology. The organism may not use every step.
Class: Metabolism > Amino acid metabolism

## Reactions
* 5-Hydroxy-L-tryptophan => Serotonin. 5-Hydroxy-L-tryptophan <=> Serotonin + CO2 (R02701, EC 4.1.1.28). Catalysed by aromatic-L-amino-acid/L-tryptophan decarboxylase: BST95_15195.
* L-Tryptophan => Tryptamine. L-Tryptophan <=> Tryptamine + CO2 (R00685, EC 4.1.1.105, 4.1.1.28). Catalysed by aromatic-L-amino-acid/L-tryptophan decarboxylase: BST95_15195.
* Indole-3-acetaldehyde => Indole-3-acetate. Indole-3-acetaldehyde + NAD+ + H2O <=> Indole-3-acetate + NADH + H+ (R02678, EC 1.2.1.3). Catalysed by aldehyde dehydrogenase (NAD+): BST95_14125, BST95_10025.
* 2-Oxoadipate => Glutaryl-CoA. 2-Oxoadipate + CoA + NAD+ <=> Glutaryl-CoA + CO2 + NADH + H+ (R01933, EC 1.2.1.-). Catalysed by dihydrolipoyl dehydrogenase: BST95_11905; 2-oxoglutarate dehydrogenase E2 component (dihydrolipoamide succinyltransferase): BST95_11900.
* Glutaryl-CoA => Crotonoyl-CoA. Glutaryl-CoA + Electron-transferring flavoprotein <=> Crotonoyl-CoA + Reduced electron-transferring flavoprotein + CO2 (R02488, EC 1.3.8.6). Catalysed by glutaryl-CoA dehydrogenase: BST95_04745.
* Crotonoyl-CoA => (S)-3-Hydroxybutanoyl-CoA. (S)-3-Hydroxybutanoyl-CoA <=> Crotonoyl-CoA + H2O (R03026, EC 4.2.1.17). Catalysed by 3-hydroxyacyl-CoA dehydrogenase / enoyl-CoA hydratase / 3-hydroxybutyryl-CoA epimerase: BST95_05640, BST95_12545; 3-hydroxyacyl-CoA dehydrogenase / enoyl-CoA hydratase / 3-hydroxybutyryl-CoA epimerase / enoyl-CoA isomerase: BST95_06775.
* (S)-3-Hydroxybutanoyl-CoA => Acetoacetyl-CoA. (S)-3-Hydroxybutanoyl-CoA + NAD+ <=> Acetoacetyl-CoA + NADH + H+ (R01975, EC 1.1.1.35). Catalysed by 3-hydroxyacyl-CoA dehydrogenase / enoyl-CoA hydratase / 3-hydroxybutyryl-CoA epimerase: BST95_05640, BST95_12545; 3-hydroxyacyl-CoA dehydrogenase / enoyl-CoA hydratase / 3-hydroxybutyryl-CoA epimerase / enoyl-CoA isomerase: BST95_06775.
* Acetoacetyl-CoA => Acetyl-CoA. 2 Acetyl-CoA <=> CoA + Acetoacetyl-CoA (R00238, EC 2.3.1.9). Catalysed by acetyl-CoA C-acetyltransferase: BST95_04770, BST95_04775, BST95_04945, BST95_05635, BST95_06630, BST95_07010, BST95_08550, BST95_08575, BST95_13695, BST95_13300, BST95_14435, BST95_13230, BST95_15880, BST95_12540, BST95_16320, BST95_16630.
* 5-Hydroxykynurenine => 5-Hydroxykynurenamine. 5-Hydroxykynurenamine + CO2 <=> 5-Hydroxykynurenine (R04909, EC 4.1.1.28). Catalysed by aromatic-L-amino-acid/L-tryptophan decarboxylase: BST95_15195.
* 5-Hydroxyindoleacetaldehyde => 5-Hydroxyindoleacetate. 5-Hydroxyindoleacetaldehyde + NAD+ + H2O <=> 5-Hydroxyindoleacetate + H+ + NADH (R04903, EC 1.2.1.3). Catalysed by aldehyde dehydrogenase (NAD+): BST95_14125, BST95_10025.
